LPS lipid A biosynthesis in Rhizobium rosettiformans

Class: Bacterial outer membrane biogenesis. Proteins placed by automatic annotation (unreviewed entries).

Member: UDP-N-acetylglucosamine diphosphorylase (EC 2.7.7.23); glucosamine-1-phosphate N-acetyltransferase (EC 2.3.1.157). Genes: glmU (HNR26_002414, A0A7W8HSE0)
  N-acetyl-alpha-D-glucosamine 1-phosphate + UTP + H(+) = UDP-N-acetyl-alpha-D-glucosamine + diphosphate [RHEA:13509]
  alpha-D-glucosamine 1-phosphate + acetyl-CoA = N-acetyl-alpha-D-glucosamine 1-phosphate + CoA + H(+) [RHEA:13725]
Member: UDP-3-O-(3-hydroxymyristoyl)glucosamine N-acyltransferase (EC 2.3.1.191). Genes: lpxD (HNR26_002517, A0A7W8MCV3)
  a UDP-3-O-[(3R)-3-hydroxyacyl]-alpha-D-glucosamine + a (3R)-hydroxyacyl-[ACP] = a UDP-2-N,3-O-bis[(3R)-3-hydroxyacyl]-alpha-D-glucosamine + holo-[ACP] + H(+) [RHEA:53836]
